MapMan bin: Protein biosynthesis > ribosome biogenesis > large ribosomal subunit (LSU) > LSU processome > pre-60S ribosomal subunit nuclear export > NOC export complexes
Species: Marchantia polymorpha
Database: MapMan bin assignment (MapMan store resource 538)
Identifier: 17.1.2.2.2.1
Parent bin: Protein biosynthesis > ribosome biogenesis > large ribosomal subunit (LSU) > LSU processome > pre-60S ribosomal subunit nuclear export
Child terms with annotated genes: Protein biosynthesis > ribosome biogenesis > large ribosomal subunit (LSU) > LSU processome > pre-60S ribosomal subunit nuclear export > NOC export complexes > component NOC1/SWA2 (1); Protein biosynthesis > ribosome biogenesis > large ribosomal subunit (LSU) > LSU processome > pre-60S ribosomal subunit nuclear export > NOC export complexes > component NOC2 (1); Protein biosynthesis > ribosome biogenesis > large ribosomal subunit (LSU) > LSU processome > pre-60S ribosomal subunit nuclear export > NOC export complexes > component NOC3 (1)

Protein biosynthesis > ribosome biogenesis > large ribosomal subunit (LSU) > LSU processome > pre-60S ribosomal subunit nuclear export > NOC export complexes > component NOC1/SWA2 (1):
mapoly0001s0039

Protein biosynthesis > ribosome biogenesis > large ribosomal subunit (LSU) > LSU processome > pre-60S ribosomal subunit nuclear export > NOC export complexes > component NOC2 (1):
- mapoly0061s0134

Protein biosynthesis > ribosome biogenesis > large ribosomal subunit (LSU) > LSU processome > pre-60S ribosomal subunit nuclear export > NOC export complexes > component NOC3 (1):
mapoly0001s0281
